Dioxin degradation - Citrobacter tructae
KEGG pathway citz00621
Organism: Citrobacter tructae (Prokaryotes > Bacteria > Enterobacteria > Citrobacter)
Derived from the reference map by orthology, which does not show that the pathway is active here.
Only part of this genome's gene assignments is listed here.
Class: Metabolism > Xenobiotics biodegradation and metabolism

Reactions:
- 2-Hydroxy-2,4-pentadienoate => 4-Hydroxy-2-oxopentanoate. 2-Hydroxy-2,4-pentadienoate + H2O <=> 4-Hydroxy-2-oxopentanoate (R02601, EC 4.2.1.80). Catalysed by 2-keto-4-pentenoate hydratase: mhpD (E4Z61_11840).
- 4-Hydroxy-2-oxopentanoate => Pyruvate + Acetaldehyde. Acetaldehyde + Pyruvate <=> 4-Hydroxy-2-oxopentanoate (R00750, EC 4.1.3.39). Catalysed by 4-hydroxy 2-oxovalerate aldolase: dmpG (E4Z61_11830).
- Acetaldehyde => Acetyl-CoA. Acetaldehyde + CoA + NAD+ <=> Acetyl-CoA + NADH + H+ (R00228, EC 1.2.1.10). Catalysed by acetaldehyde dehydrogenase: E4Z61_11835.
- 2-Hydroxymuconate <=> gamma-Oxalocrotonate (R03966, EC 5.3.2.6). Catalysed by 4-oxalocrotonate tautomerase: pptA (E4Z61_05235).
